MapMan bin: Protein biosynthesis > ribosome biogenesis > large ribosomal subunit (LSU) > LSU processome > pre-60S ribosomal subunit nuclear assembly > PES-BOP1-WDR12 (PeBoW) complex > component PES
Species: Cucumis sativus L.
Database: MapMan bin assignment (PLAZA 5.0)
Identifier: 17.1.2.2.1.10.1
Parent bin: Protein biosynthesis > ribosome biogenesis > large ribosomal subunit (LSU) > LSU processome > pre-60S ribosomal subunit nuclear assembly > PES-BOP1-WDR12 (PeBoW) complex

Genes assigned to this bin (1):
- CsaV3_1G014060
